Glyoxylate and dicarboxylate metabolism - Neisseria sicca
KEGG pathway nsc00630
Organism: Neisseria sicca (Prokaryotes > Bacteria > Betaproteobacteria > Neisseria)
Projected from a reference pathway through KEGG orthologs, so not all of it need apply to this organism.
Class: Metabolism > Carbohydrate metabolism

[Glyoxylate cycle (module M00012, partly present)]
1) Acetyl-CoA + Oxaloacetate <=> Citrate. Citrate + CoA <=> Acetyl-CoA + H2O + Oxaloacetate (R00351, EC 2.3.3.1, 2.3.3.5). Catalysed by citrate synthase: gltA (J7445_01985); 2-methylcitrate synthase: prpC (J7445_08620).
2) Citrate <=> cis-Aconitate. Citrate <=> cis-Aconitate + H2O (R01325, EC 4.2.1.3). Catalysed by aconitate hydratase 2 / 2-methylisocitrate dehydratase: acnB (J7445_01580).
3) cis-Aconitate <=> Isocitrate. Isocitrate <=> cis-Aconitate + H2O (R01900, EC 4.2.1.3). Catalysed by aconitate hydratase 2 / 2-methylisocitrate dehydratase: acnB.
4) Isocitrate => Glyoxylate. Reaction R00479. No gene is listed for this step.
5) Acetyl-CoA + Glyoxylate => (S)-Malate. Reaction R00472 or R00473 then R10612. No gene is listed for this step.
6) (S)-Malate <=> Oxaloacetate. (S)-Malate + NAD+ <=> Oxaloacetate + NADH + H+ (R00342, EC 1.1.1.37). Catalysed by malate dehydrogenase: J7445_05415.

[Further reactions]
2-Phosphoglycolate => Glycolate. 2-Phosphoglycolate + H2O <=> Glycolate + Orthophosphate (R01334, EC 3.1.3.18). Catalysed by phosphoglycolate phosphatase: J7445_07405, J7445_11370.
Hydrogen peroxide => Oxygen. 2 Hydrogen peroxide <=> Oxygen + 2 H2O (R00009, EC 1.11.1.6). Catalysed by catalase: katA (J7445_07645).
Glycine => L-Serine. 5,10-Methylenetetrahydrofolate + Glycine + H2O <=> Tetrahydrofolate + L-Serine (R00945, EC 2.1.2.1). Catalysed by glycine hydroxymethyltransferase: J7445_02605.
Hydroxypyruvate => D-Glycerate. D-Glycerate + NAD+ <=> Hydroxypyruvate + NADH + H+ (R01388, EC 1.1.1.29). Catalysed by glycerate dehydrogenase: J7445_10195.
Glycine => Ammonia. Glycine + Tetrahydrofolate + NAD+ <=> 5,10-Methylenetetrahydrofolate + Ammonia + CO2 + NADH + H+ (R01221, EC 1.4.1.27). Catalysed by glycine cleavage system P protein (glycine dehydrogenase): gcvP (J7445_01225); dihydrolipoyl dehydrogenase: lpdA (J7445_02005), lpdA (J7445_04555), J7445_07435; glycine cleavage system T protein (aminomethyltransferase): gcvT (J7445_01200); glycine cleavage system H protein: gcvH (J7445_01205).
Glycolaldehyde <=> Glycolate. Glycolaldehyde + NAD+ + H2O <=> Glycolate + NADH + H+ (R01333, EC 1.2.1.21). Catalysed by lactaldehyde dehydrogenase / glycolaldehyde dehydrogenase: aldA (J7445_09645).
Glycolate <=> Glyoxylate. Glycolate + NAD+ <=> Glyoxylate + NADH + H+ (R00717, EC 1.1.1.29). Catalysed by glycerate dehydrogenase: J7445_10195.
L-Glutamate => L-Glutamine. ATP + L-Glutamate + Ammonia <=> ADP + Orthophosphate + L-Glutamine (R00253, EC 6.3.1.2). Catalysed by glutamine synthetase: glnA (J7445_01010).
4-Hydroxy-2-oxoglutarate <=> Pyruvate + Glyoxylate (R00470, EC 4.1.3.42). Catalysed by 2-dehydro-3-deoxyphosphogluconate aldolase / (4S)-4-hydroxy-2-oxoglutarate aldolase: J7445_00970.

[Modules complete in this genome]
Glycine cleavage system (M00621)
